Organism: Catalinimonas niigatensis NBRC 109829, genome GCF_030506285.1 (Bacteroidota); 4 of 9 orthologous groups of one pathway present.

- UbiA, 4-hydroxybenzoate polyprenyltransferase (COG0382; EC 2.5.1.39): PZB72_RS14485 (WP_302256832.1, 297 aa), PZB72_RS15860 (WP_302249058.1, 289 aa), PZB72_RS17580 (WP_302249424.1, 292 aa)
- UbiH, 2-polyprenyl-6-methoxyphenol hydroxylase (COG0654; EC 1.14.13.240): PZB72_RS07760 (WP_302255186.1, 385 aa), PZB72_RS12580 (WP_302256443.1, 381 aa), PZB72_RS13860 (WP_302256689.1, 444 aa)
- AarF, Probable protein kinase of UbiI (COG0661): PZB72_RS07465 (WP_302255083.1, 439 aa)
- UbiG, 2-polyprenyl-6-hydroxyphenol methylase (COG2227; EC 2.1.1.222): PZB72_RS09145 (WP_302255570.1, 241 aa), PZB72_RS10325 (WP_302255951.1, 217 aa), PZB72_RS10605 (WP_302256045.1, 296 aa), PZB72_RS15640 (WP_302249014.1, 347 aa), PZB72_RS20160 (WP_302250095.1, 335 aa), PZB72_RS22135 (WP_302250778.1, 220 aa), PZB72_RS23125 (WP_302251142.1, 351 aa), PZB72_RS23815 (WP_302251328.1, 200 aa), PZB72_RS28740 (WP_302253008.1, 236 aa)
Not found in this genome: UbiC (COG3161), UbiD (COG0043), UbiX (COG0163), COQ7 (COG2941), COQ4 (COG5031)

Pathway or system: Ubiquinone biosynthesis.
